Propanoate metabolism - Micromonospora sagamiensis
KEGG pathway msag00640
Organism: Micromonospora sagamiensis (Prokaryotes > Bacteria > Actinomycetota > Micromonospora)
The steps and any description are KEGG's general ones. This genome's genes are matched to them by orthology.
Class: Metabolism > Carbohydrate metabolism

Reactions:
- Propenoyl-CoA <=> 3-Hydroxypropionyl-CoA. 3-Hydroxypropionyl-CoA <=> Propenoyl-CoA + H2O (R03045, EC 4.2.1.17). Catalysed by enoyl-CoA hydratase: paaG (GCM10017556_38300).
- Propanoyl-CoA => (S)-Methylmalonyl-CoA. ATP + Propanoyl-CoA + HCO3- <=> ADP + Orthophosphate + (S)-Methylmalonyl-CoA (R01859, EC 6.4.1.3). Catalysed by acetyl-CoA/propionyl-CoA/long-chain acyl-CoA carboxylase, biotin carboxylase, biotin carboxyl carrier protein: GCM10017556_33730; propionyl-CoA/long-chain acyl-CoA carboxylase carboxyl transferase subunit: GCM10017556_33890.
- (S)-Methylmalonyl-CoA <=> (R)-Methylmalonyl-CoA. (R)-Methylmalonyl-CoA <=> (S)-Methylmalonyl-CoA (R02765, EC 5.1.99.1). Catalysed by methylmalonyl-CoA/ethylmalonyl-CoA epimerase: mce (GCM10017556_13540).
- (R)-Methylmalonyl-CoA <=> Succinyl-CoA (R00833, EC 5.4.99.2). Catalysed by methylmalonyl-CoA mutase, N-terminal domain: GCM10017556_33560.
- (Z)-But-2-ene-1,2,3-tricarboxylate <=> (2S,3R)-3-Hydroxybutane-1,2,3-tricarboxylate. (2S,3R)-3-Hydroxybutane-1,2,3-tricarboxylate <=> (Z)-But-2-ene-1,2,3-tricarboxylate + H2O (R04425, EC 4.2.1.99). Catalysed by aconitate hydratase A / 2-methylisocitrate dehydratase: GCM10017556_04900.
- (2S,3R)-3-Hydroxybutane-1,2,3-tricarboxylate <=> Succinate. (2S,3R)-3-Hydroxybutane-1,2,3-tricarboxylate <=> Pyruvate + Succinate (R00409, EC 4.1.3.30). Catalysed by isocitrate/methylisocitrate lyase: aceA (GCM10017556_58600).
- Propanoyl-CoA <=> Propionyladenylate. Propionyladenylate + CoA <=> AMP + Propanoyl-CoA (R00926, EC 6.2.1.1). Catalysed by acetyl-CoA synthetase: acsA (GCM10017556_29940).
- Propionyladenylate <=> Propanoate. ATP + Propanoate <=> Diphosphate + Propionyladenylate (R01354, EC 6.2.1.1). Catalysed by acetyl-CoA synthetase: acsA.
- Propanoyl phosphate <=> Propanoyl-CoA. Propanoyl-CoA + Orthophosphate <=> Propanoyl phosphate + CoA (R00921, EC 2.3.1.8). Catalysed by phosphate acetyltransferase: pta (GCM10017556_14830).
- 2-Oxobutanoate <=> Propanoyl-CoA. 2-Oxobutanoate + CoA <=> Propanoyl-CoA + Formate (R06987, EC 2.3.1.54). Catalysed by formate C-acetyltransferase: GCM10017556_28630.
- Thiamin diphosphate + 2-Oxobutanoate => 2-(alpha-Hydroxypropyl)thiamine diphosphate. 2-Oxobutanoate + Thiamin diphosphate <=> 2-(alpha-Hydroxypropyl)thiamine diphosphate + CO2 (R10996, EC 1.2.4.4). Catalysed by 2-oxoisovalerate dehydrogenase E1 component subunit alpha: pdhA (GCM10017556_27190), pdhA (GCM10017556_54050); 2-oxoisovalerate dehydrogenase E1 component subunit beta: GCM10017556_27180, GCM10017556_54060; 2-oxoisovalerate dehydrogenase E1 component: GCM10017556_09120, GCM10017556_10310.
- 2-(alpha-Hydroxypropyl)thiamine diphosphate + Enzyme N6-(lipoyl)lysine <=> Enzyme N6-(S-propyldihydrolipoyl)lysine + Thiamin diphosphate (R10997, EC 1.2.4.4). Catalysed by 2-oxoisovalerate dehydrogenase E1 component subunit alpha: pdhA; 2-oxoisovalerate dehydrogenase E1 component subunit beta: GCM10017556_27180, GCM10017556_54060; 2-oxoisovalerate dehydrogenase E1 component: GCM10017556_09120, GCM10017556_10310.
- Enzyme N6-(S-propyldihydrolipoyl)lysine => Enzyme N6-(dihydrolipoyl)lysine + Propanoyl-CoA. Propanoyl-CoA + Enzyme N6-(dihydrolipoyl)lysine <=> CoA + Enzyme N6-(S-propyldihydrolipoyl)lysine (R10998, EC 2.3.1.168). Catalysed by 2-oxoisovalerate dehydrogenase E2 component (dihydrolipoyl transacylase): GCM10017556_27170, GCM10017556_54070.
- Enzyme N6-(dihydrolipoyl)lysine => Enzyme N6-(lipoyl)lysine. Enzyme N6-(dihydrolipoyl)lysine + NAD+ <=> Enzyme N6-(lipoyl)lysine + NADH + H+ (R07618, EC 1.8.1.4). Catalysed by dihydrolipoyl dehydrogenase: pdhD (GCM10017556_08230).
- Propanoate <=> Propanoyl phosphate. ATP + Propanoate <=> ADP + Propanoyl phosphate (R01353, EC 2.7.2.1). Catalysed by acetate kinase: ackA (GCM10017556_14840).
- Acetyl-CoA => Malonyl-CoA. ATP + Acetyl-CoA + HCO3- <=> ADP + Orthophosphate + Malonyl-CoA (R00742, EC 6.4.1.2). Catalysed by acetyl-CoA carboxylase, biotin carboxylase subunit: GCM10017556_26450; acetyl-CoA carboxylase biotin carboxyl carrier protein: GCM10017556_15080; acetyl-CoA/propionyl-CoA/long-chain acyl-CoA carboxylase, biotin carboxylase, biotin carboxyl carrier protein: GCM10017556_33730.
- Succinate <=> Succinyl-CoA. ATP + Succinate + CoA <=> ADP + Orthophosphate + Succinyl-CoA (R00405, EC 6.2.1.5). Catalysed by succinyl-CoA synthetase alpha subunit: GCM10017556_16510; succinyl-CoA synthetase beta subunit: sucC1 (GCM10017556_16520).
- Methylglyoxal => Hydroxyacetone. Methylglyoxal + NADH + H+ <=> Hydroxyacetone + NAD+ (R10718, EC 1.1.1.-). Catalysed by methylglyoxal reductase: GCM10017556_02300.
